A KEGG organism pathway
Organism: Halobacillus amylolyticus (Prokaryotes > Bacteria > Bacilli > Halobacillus)
Derived from the reference map by orthology, which does not show that the pathway is active here.

## Reaction sequence 1
1. Tetrahydrofolate <=> 5,10-Methylenetetrahydrofolate. 5,10-Methylenetetrahydrofolate + Glycine + H2O <=> Tetrahydrofolate + L-Serine (R00945, EC 2.1.2.1). Catalysed by glycine hydroxymethyltransferase: MUO15_16875.
2. 5,10-Methylenetetrahydrofolate <=> 5,10-Methenyltetrahydrofolate. 5,10-Methylenetetrahydrofolate + NADP+ <=> 5,10-Methenyltetrahydrofolate + NADPH (R01220, EC 1.5.1.5). Catalysed by methylenetetrahydrofolate dehydrogenase (NADP+) / methenyltetrahydrofolate cyclohydrolase: folD (MUO15_02130).
3. 5,10-Methenyltetrahydrofolate <=> 10-Formyltetrahydrofolate. 5,10-Methenyltetrahydrofolate + H2O <=> 10-Formyltetrahydrofolate + H+ (R01655, EC 3.5.4.9). Catalysed by methylenetetrahydrofolate dehydrogenase (NADP+) / methenyltetrahydrofolate cyclohydrolase: folD.
4. 10-Formyltetrahydrofolate <=> Tetrahydrofolate. Tetrahydrofolate + Formate + ATP <=> ADP + Orthophosphate + 10-Formyltetrahydrofolate (R00943, EC 6.3.4.3). Catalysed by formate--tetrahydrofolate ligase: MUO15_03060.

## Further reactions
Betaine => N,N-Dimethylglycine. Betaine + L-Homocysteine <=> N,N-Dimethylglycine + L-Methionine (R02821, EC 2.1.1.5). Catalysed by betaine-homocysteine S-methyltransferase: MUO15_00845.
L-Cystathionine => L-Cysteine. L-Cystathionine + H2O <=> L-Cysteine + Ammonia + 2-Oxobutanoate (R01001, EC 4.4.1.1). Catalysed by cystathionine gamma-lyase / homocysteine desulfhydrase: MUO15_07760.
Betaine aldehyde => Betaine. Betaine aldehyde + NAD+ + H2O <=> Betaine + NADH + 2 H+ (R02565, EC 1.2.1.8). Catalysed by betaine-aldehyde dehydrogenase: betB (MUO15_10935), betB (MUO15_11025).
Betaine aldehyde => Betaine. Betaine aldehyde + NADP+ + H2O <=> Betaine + NADPH + 2 H+ (R02566, EC 1.2.1.8). Catalysed by betaine-aldehyde dehydrogenase: betB.
L-Methionine => S-Adenosyl-L-methionine. Orthophosphate + Diphosphate + S-Adenosyl-L-methionine <=> ATP + L-Methionine + H2O (R00177, EC 2.5.1.6). Catalysed by S-adenosylmethionine synthetase: metK (MUO15_20270).
5-Methyltetrahydrofolate <=> Tetrahydrofolate. 5-Methyltetrahydrofolate + L-Homocysteine <=> Tetrahydrofolate + L-Methionine (R00946, EC 2.1.1.13). Catalysed by 5-methyltetrahydrofolate--homocysteine methyltransferase: metH (MUO15_00865).
Tetrahydrofolate <=> 5,10-Methylenetetrahydrofolate. [Protein]-S8-aminomethyldihydrolipoyllysine + Tetrahydrofolate <=> Dihydrolipoylprotein + 5,10-Methylenetetrahydrofolate + Ammonia (R04125, EC 2.1.2.10). Catalysed by glycine cleavage system T protein (aminomethyltransferase): gcvT (MUO15_02010).
5,10-Methylenetetrahydrofolate <=> Dihydrofolate. dUMP + 5,10-Methylenetetrahydrofolate <=> Dihydrofolate + dTMP (R02101, EC 2.1.1.45). Catalysed by thymidylate synthase: MUO15_03075.
Dihydrofolate <=> Tetrahydrofolate. Tetrahydrofolate + NAD+ <=> Dihydrofolate + NADH + H+ (R00936, EC 1.5.1.3). Catalysed by dihydrofolate reductase: MUO15_03080.
Dihydrofolate <=> Tetrahydrofolate. Tetrahydrofolate + NADP+ <=> Dihydrofolate + NADPH + H+ (R00939, EC 1.5.1.3). Catalysed by dihydrofolate reductase: MUO15_03080.
5,10-Methenyltetrahydrofolate => Folinic acid. Folinic acid <=> 5,10-Methenyltetrahydrofolate + H2O (R02300, EC 2.1.2.10). Catalysed by glycine cleavage system T protein (aminomethyltransferase): gcvT.
Folinic acid => 5,10-Methenyltetrahydrofolate. ATP + Folinic acid + H+ <=> ADP + Orthophosphate + 5,10-Methenyltetrahydrofolate (R02301, EC 6.3.3.2). Catalysed by 5-formyltetrahydrofolate cyclo-ligase: MUO15_01895.
5,10-Methenyltetrahydrofolate => Tetrahydrofolate. 5'-Phosphoribosylglycinamide + 5,10-Methenyltetrahydrofolate + H2O <=> 5'-Phosphoribosyl-N-formylglycinamide + Tetrahydrofolate (R04326, EC 2.1.2.2). Catalysed by phosphoribosylglycinamide formyltransferase 1: purN (MUO15_10735).
10-Formyltetrahydrofolate => Tetrahydrofolate. 10-Formyltetrahydrofolate + H2O <=> Formate + Tetrahydrofolate (R00944, EC 3.5.1.10). Catalysed by formyltetrahydrofolate deformylase: purU (MUO15_14895).
10-Formyltetrahydrofolate <=> Tetrahydrofolate. 10-Formyltetrahydrofolate + 5'-Phosphoribosylglycinamide <=> Tetrahydrofolate + 5'-Phosphoribosyl-N-formylglycinamide (R04325, EC 2.1.2.2). Catalysed by phosphoribosylglycinamide formyltransferase 1: purN.
10-Formyltetrahydrofolate <=> Tetrahydrofolate. 10-Formyltetrahydrofolate + 1-(5'-Phosphoribosyl)-5-amino-4-imidazolecarboxamide <=> Tetrahydrofolate + 1-(5'-Phosphoribosyl)-5-formamido-4-imidazolecarboxamide (R04560, EC 2.1.2.3). Catalysed by phosphoribosylaminoimidazolecarboxamide formyltransferase / IMP cyclohydrolase: purH (MUO15_10730).
Folate => Tetrahydrofolate. Tetrahydrofolate + 2 NAD+ <=> Folate + 2 NADH + 2 H+ (R00937, EC 1.5.1.3). Catalysed by dihydrofolate reductase: MUO15_03080.
Folate => Tetrahydrofolate. Tetrahydrofolate + 2 NADP+ <=> Folate + 2 NADPH + 2 H+ (R00940, EC 1.5.1.3). Catalysed by dihydrofolate reductase: MUO15_03080.
Folate <=> Dihydrofolate. Dihydrofolate + NAD+ <=> Folate + NADH + H+ (R02235, EC 1.5.1.3). Catalysed by dihydrofolate reductase: MUO15_03080.
Folate <=> Dihydrofolate. Dihydrofolate + NADP+ <=> Folate + NADPH + H+ (R02236, EC 1.5.1.3). Catalysed by dihydrofolate reductase: MUO15_03080.

## Other genes on the map
gcvPA (MUO15_02015): aminomethyl-transferring glycine dehydrogenase subunit GcvPA [K00282; EC 1.4.4.2]
lpdA (MUO15_02225): dihydrolipoyl dehydrogenase [K00382; EC 1.8.1.4]
lpdA (MUO15_05605): dihydrolipoyl dehydrogenase [K00382; EC 1.8.1.4]
lpdA (MUO15_20870): dihydrolipoyl dehydrogenase [K00382; EC 1.8.1.4]
gcvH (MUO15_19905): glycine cleavage system protein GcvH [K02437]

The pathway described above: One carbon pool by folate - Halobacillus amylolyticus
KEGG pathway hamy00670
Class: Metabolism > Metabolism of cofactors and vitamins

## Modules complete in this genome
Tetrahydrofolate biosynthesis, GTP => THF (M00126)
C1-unit interconversion, prokaryotes (M00140)
